Organism: Shimwellia blattae DSM 4481 NBRC 105725, genome GCF_000262305.1 (Gammaproteobacteria); 17 of 20 orthologous groups of one pathway present.

- PurF, Glutamine phosphoribosylpyrophosphate amidotransferase (COG0034; EC 2.4.2.14): EBL_RS05920 (WP_002439717.1, 505 aa)
- PurD, Phosphoribosylamine-glycine ligase (COG0151; EC 6.3.4.13): EBL_RS17940 (WP_002445241.1, 431 aa)
- PurN, Folate-dependent phosphoribosylglycinamide formyltransferase (COG0299; EC 2.1.2.2): EBL_RS05070 (WP_002441305.1, 213 aa)
- PurT, Formate-dependent phosphoribosylglycinamide formyltransferase (COG0027; EC 2.1.2.-): EBL_RS11155 (WP_002440352.1, 392 aa)
- PurU, Formyltetrahydrofolate hydrolase (COG0788; EC 3.5.1.10): EBL_RS09140 (WP_002441021.1, 280 aa)
- PurL1, Phosphoribosylformylglycinamidine (FGAM) synthase, synthetase domain (COG0046; EC 6.3.5.3): EBL_RS04820 (WP_002441401.1, 1295 aa)
- PurL2, Phosphoribosylformylglycinamidine (FGAM) synthase, glutamine amidotransferase domain (COG0047; EC 6.3.5.3): EBL_RS04820 (WP_002441401.1, 1295 aa)
- PurM, Phosphoribosylaminoimidazole (AIR) synthetase (COG0150; EC 6.3.3.1): EBL_RS05075 (WP_002441303.1, 345 aa)
- PurK, Phosphoribosylaminoimidazole carboxylase (NCAIR synthetase) (COG0026; EC 6.3.4.18): EBL_RS13610 (WP_174270535.1, 355 aa)
- PurE, Phosphoribosylcarboxyaminoimidazole (NCAIR) mutase (COG0041; EC 5.4.99.18): EBL_RS13605 (WP_002439039.1, 169 aa)
- PurC, Phosphoribosylaminoimidazole-succinocarboxamide (SAICAR) synthase (COG0152; EC 6.3.2.6): EBL_RS05130 (WP_002441281.1, 237 aa)
- PurB, Adenylosuccinate lyase (COG0015; EC 4.3.2.2): EBL_RS11460 (WP_002440281.1, 456 aa)
- PurH, Phosphoribosylaminoimidazolecarboxamide formyltransferase (AICAR transformylase) (COG0138; EC 2.1.2.3): EBL_RS17935 (WP_002445239.1, 529 aa)
- PurA, Adenylosuccinate synthase (COG0104; EC 6.3.4.4): EBL_RS17300 (WP_002441618.1, 432 aa)
- GuaB, IMP dehydrogenase/GMP reductase (COG0516; EC 1.1.1.205): EBL_RS05030 (WP_002441321.1, 488 aa), EBL_RS15735 (WP_002464033.1, 347 aa)
- GuaA1, GMP synthase, glutamine amidotransferase domain (COG0518; EC 6.3.5.2): EBL_RS05035 (WP_002441319.1, 525 aa)
- GuaA2, GMP synthase, PP-ATPase domain/subunit (COG0519; EC 6.3.5.2): EBL_RS05035 (WP_002441319.1, 525 aa)
Not found in this genome: PurS (COG1828), PurP (COG1759), PurO (COG3363)

Pathway or system: Purine biosynthesis.
